# Novobiocin biosynthesis - Clostridium saccharobutylicum
KEGG pathway csb00401
Organism: Clostridium saccharobutylicum (Prokaryotes > Bacteria > Clostridia > Clostridium)
The steps and any description are KEGG's general ones. This genome's genes are matched to them by orthology.
Class: Metabolism > Biosynthesis of other secondary metabolites

[Reactions]
- L-Tyrosine <=> 3-(4-Hydroxyphenyl)pyruvate. L-Tyrosine + 2-Oxoglutarate <=> 3-(4-Hydroxyphenyl)pyruvate + L-Glutamate (R00734, EC 2.6.1.1, 2.6.1.9). Catalysed by aspartate aminotransferase: aspB (CLSA_c39880); histidinol-phosphate aminotransferase: hisC1 (CLSA_c17390), hisC2 (CLSA_c31330); aspartate aminotransferase: yhdR (CLSA_c17830).
- Prephenate => 3-(4-Hydroxyphenyl)pyruvate. Prephenate + NAD+ <=> 3-(4-Hydroxyphenyl)pyruvate + CO2 + NADH + H+ (R01728, EC 1.3.1.12). Catalysed by prephenate dehydrogenase: tyrA (CLSA_c06890).

[Compounds on the reference map, across all species]
L-Tyrosine; L-Proline; Prephenate; 3-(4-Hydroxyphenyl)pyruvate; Coumermycin A1; Novobiocin; Clorobiocin; 3-Dimethylallyl-4-hydroxyphenylpyruvate; 3-Dimethylallyl-4-hydroxymandelic acid; 3-Dimethylallyl-4-hydroxybenzoate; 3-Dimethylallyl-4-hydroxybenzaldehyde; 3-Dimethylallyl-beta-hydroxy-L-tyrosyl-[pcp]; L-Tyrosyl-[pcp]; beta-Hydroxy-L-tyrosyl-[pcp]; beta-Keto-L-tyrosyl-[pcp]; 2-Hydroxy-beta-keto-L-tyrosyl-[pcp]; 3-Amino-4,7-dihydroxycoumarin; 3-Amino-4,7-dihydroxy-8-chlorocoumarin; L-Prolyl-[pcp]; Chlorobiocic acid; Novclobiocin 105; Novclobiocin 104; Novobiocic acid; Demethyldecarbamoylnovobiocin; Decarbamoylnovobiocin; 3-Methylpyrrole-2,4-dicarboxylic acid; Coumermic acid; Coumermycin D; dTDP-5-dimethyl-L-lyxose; Pyrrole-2-carbonyl-[pcp]; 8-Demethylnovobiocic acid; 5-[[(4,7-Dihydroxy-2-oxo-2H-1-benzopyran-3-yl)amino]carbonyl]-4-methyl-1H-pyrrole-3-carboxylate

[Drugs]
- Coumermycin (USAN)

[Related pathways]
- Arginine and proline metabolism; Phenylalanine, tyrosine and tryptophan biosynthesis; Polyketide sugar unit biosynthesis
